Pathway: Butanoate metabolism - Rosa chinensis (China rose)
KEGG pathway rcn00650
Organism: Rosa chinensis (China rose) (Eukaryotes > Plants > Eudicots > Rose family)
Derived from the reference map by orthology, which does not show that the pathway is active here.
Class: Metabolism > Carbohydrate metabolism

GABA (gamma-Aminobutyrate) shunt (module M00027, complete in this genome):
(1) L-Glutamate => 4-Aminobutanoate. L-Glutamate <=> 4-Aminobutanoate + CO2 (R00261, EC 4.1.1.15). Catalysed by glutamate decarboxylase: 112175096, 112193489, 112200254.
(2) 4-Aminobutanoate <=> Succinate semialdehyde. 4-Aminobutanoate + Pyruvate <=> Succinate semialdehyde + L-Alanine (R10178, EC 2.6.1.96). Catalysed by 4-aminobutyrate---pyruvate transaminase: 112187725.
(3) Succinate semialdehyde => Succinate. Succinate semialdehyde + NAD+ + H2O <=> Succinate + NADH + H+ (R00713, EC 1.2.1.24). Catalysed by succinate-semialdehyde dehydrogenase, mitochondrial: 112167072.

Ketone body biosynthesis, acetyl-CoA => acetoacetate/3-hydroxybutyrate/acetone (module M00088, partly present):
(1) Acetyl-CoA <=> Acetoacetyl-CoA. 2 Acetyl-CoA <=> CoA + Acetoacetyl-CoA (R00238, EC 2.3.1.9). Catalysed by acetyl-CoA C-acetyltransferase: 112164587, 112189280.
(2) Acetoacetyl-CoA + Acetyl-CoA => (S)-3-Hydroxy-3-methylglutaryl-CoA. (S)-3-Hydroxy-3-methylglutaryl-CoA + CoA <=> Acetyl-CoA + H2O + Acetoacetyl-CoA (R01978, EC 2.3.3.10). Catalysed by hydroxymethylglutaryl-CoA synthase: 112179434.
(3) (S)-3-Hydroxy-3-methylglutaryl-CoA => Acetoacetate + Acetyl-CoA. (S)-3-Hydroxy-3-methylglutaryl-CoA <=> Acetyl-CoA + Acetoacetate (R01360, EC 4.1.3.4). Catalysed by hydroxymethylglutaryl-CoA lyase: 112176478, 112194740.
(4) Acetoacetate <=> (R)-3-Hydroxybutanoate. Reaction R01361. No gene is listed for this step.
(5) From the product of step 3: Acetoacetate => Acetone. Reaction R01366. No gene is listed for this step.

Further reactions:
* Pyruvate => (S)-2-Acetolactate. (S)-2-Acetolactate + CO2 <=> 2 Pyruvate (R00226, EC 2.2.1.6). Catalysed by acetolactate synthase I/II/III large subunit: 112170279, 112175455; acetolactate synthase I/III small subunit: 112165996, 112186520.
* Butanoic acid => Butanoyl-CoA. ATP + Butanoic acid + CoA <=> AMP + Diphosphate + Butanoyl-CoA (R01176, EC 6.2.1.2). Catalysed by acetate/butyrate---CoA ligase: 112197158.
* Crotonoyl-CoA <=> (S)-3-Hydroxybutanoyl-CoA. (S)-3-Hydroxybutanoyl-CoA <=> Crotonoyl-CoA + H2O (R03026, EC 4.2.1.17). Catalysed by enoyl-CoA hydratase: 112200446.
* (S)-3-Hydroxybutanoyl-CoA <=> Acetoacetyl-CoA. (S)-3-Hydroxybutanoyl-CoA + NADP+ <=> Acetoacetyl-CoA + NADPH + H+ (R01976, EC 1.1.1.157). Catalysed by 3-hydroxybutyryl-CoA dehydrogenase: 112167648.
* 2-Oxoglutarate => 2-Hydroxyglutarate. 2-Hydroxyglutarate + FAD <=> 2-Oxoglutarate + FADH2 (R03534, EC 1.1.99.2). Catalysed by 2-hydroxyglutarate dehydrogenase: 112193613.
* 4-Hydroxybutanoic acid <=> Succinate semialdehyde. 4-Hydroxybutanoic acid + NADP+ <=> Succinate semialdehyde + H+ + NADPH (R09281, EC 1.1.1.-). Catalysed by glyoxylate/succinic semialdehyde reductase: 112188289, 112193088.

Compounds on the reference map, across all species:
Pyruvate; Acetyl-CoA; L-Glutamate; 2-Oxoglutarate; Succinate; Succinyl-CoA; Fumarate; Methanol; Butanoyl-CoA; Acetoacetate; Acetone; Succinate semialdehyde; Butanoic acid; Acetoacetyl-CoA; 4-Aminobutanoate; (S)-3-Hydroxy-3-methylglutaryl-CoA; (R)-Malate; Diacetyl; (R)-Acetoin; Crotonoyl-CoA; 4-Hydroxybutanoic acid; (R)-3-Hydroxybutanoate; (S)-3-Hydroxybutanoyl-CoA; Maleic acid; Butanal; (S)-Acetoin; Propan-2-ol; Vinylacetyl-CoA; Glutaconyl-1-CoA; Butanoylphosphate; 2-Hydroxyglutarate; (R,R)-Butane-2,3-diol; (S,S)-Butane-2,3-diol; 2-Hydroxyglutaryl-CoA; (R)-3-Hydroxybutanoyl-CoA; (R)-3-((R)-3-Hydroxybutanoyloxy)butanoate; (S)-2-Acetolactate; 1-Butanol; Poly-beta-hydroxybutyrate; 3-Butynoate; 3-Butyn-1-al; 3-Butyn-1-ol; 4-Hydroxybutyryl-CoA; Methyl acetate; meso-2,3-Butanediol; Propane; Butane

Modules complete in this genome:
* GABA (gamma-Aminobutyrate) shunt (M00027)

Related pathways:
* Glycolysis / Gluconeogenesis; Citrate cycle (TCA cycle); Alanine, aspartate and glutamate metabolism; Arginine and proline metabolism; Pyruvate metabolism; Vitamin B6 metabolism
